Organism: Micromonas commoda
Source: MapMan bin assignment (PLAZA 5.0)

Genes assigned to this bin (1):
- MCO02G035

MapMan bin: Protein biosynthesis > ribosome biogenesis > rRNA biosynthesis > rRNA transcription > rDNA transcriptional regulator (MAS2)
Identifier: 17.1.1.1.3
Parent bin: Protein biosynthesis > ribosome biogenesis > rRNA biosynthesis > rRNA transcription
